# Natural killer cell mediated cytotoxicity - Prionailurus viverrinus (fishing cat)
KEGG pathway pviv04650
Organism: Prionailurus viverrinus (fishing cat) (Eukaryotes > Animals > Mammals > Carnivora)
Derived from the reference map by orthology, which does not show that the pathway is active here.
Class: Organismal Systems > Immune system

Natural killer (NK) cells are lymphocytes of the innate immune system that are involved in early defenses against both allogeneic (nonself) cells and autologous cells undergoing various forms of stress, such as infection with viruses, bacteria, or parasites or malignant transformation. Although NK cells do not express classical antigen receptors of the immunoglobulin gene family, such as the antibodies produced by B cells or the T cell receptor expressed by T cells, they are equipped with various receptors whose engagement allows them to discriminate between target and nontarget cells. Activating receptors bind ligands on the target cell surface and trigger NK cell activation and target cell lysis. However Inhibitory receptors recognize MHC class I molecules (HLA) and inhibit killing by NK cells by overruling the actions of the activating receptors. This inhibitory signal is lost when the target cells do not express MHC class I and perhaps also in cells infected with virus, which might inhibit MHC class I exprssion or alter its conformation. The mechanism of NK cell killing is the same as that used by the cytotoxic T cells generated in an adaptive immune response; cytotoxic granules are released onto the surface of the bound target cell, and the effector proteins they contain penetrate the cell membrane and induce programmed cell death.

Interactions and regulation (reference wiring, genes placed by orthology)
* The complex of KLRD1 + 125170414 [KLRC1] group (125170414 [KLRC1], 125170560 [KLRC1], 125170562 [KLRC1], 125171024 [KLRC1], 125171025 [KLRC1], 125171026 [KLRC1], 125171298 [KLRC1], 125171302 [KLRC1]) activates PTPN6 and PTPN11/125174008 [PTPN11].
* PTPN11/125174008 [PTPN11] inhibits VAV2/VAV1/VAV3, LCP2 and LAT/LAT2 by dephosphorylation.
* LCP2 activates GRB2.
* GRB2 activates SOS1/SOS2.
* SOS1/SOS2 activates HRAS/KRAS/NRAS.
* HRAS/KRAS/NRAS activates BRAF/RAF1/ARAF.
* BRAF/RAF1/ARAF activates MAP2K1/MAP2K2 by phosphorylation.
* MAP2K1/MAP2K2 activates MAPK1/MAPK3 by phosphorylation.
* MAPK1/MAPK3 acts indirectly on TNF, CSF2 and IFNG.
* IFNG activates IFNGR1/IFNGR2 and IFNAR1 group (IFNAR1, IFNAR2, IFNGR1, IFNGR2).
* IFNGR1/IFNGR2 acts indirectly on FAS.
* IFNAR1 group acts indirectly on TNFSF10.
* TNFSF10 activates 125176960 [TNFRSF10A_B].
* VAV2/VAV1/VAV3 activates RAC1/RAC2/RAC3.
* RAC1/RAC2/RAC3 activates PAK1.
* PAK1 activates MAP2K1/MAP2K2 by phosphorylation.
* LAT/LAT2 activates GRB2.
* PTPN6 inhibits VAV2/VAV1/VAV3, LCP2 and LAT/LAT2 by dephosphorylation.
* ICAM1/ICAM2 activates the complex of ITGAL + ITGB2.
* ICAM1/ICAM2 activates the complex of ITGB2 + ITGAL.
* The complex of ITGB2 + ITGAL activates PTK2B and VAV2/VAV1/VAV3.
* PTK2B activates RAC1/RAC2/RAC3.
* LCK activates TYROBP by phosphorylation.
* TYROBP activates 125161886 [ZAP70] and SYK.
* TYROBP binds KLRD1 and NCR2.
* SYK activates PIK3CD group (PIK3CD, PIK3CB, PIK3CA, PIK3R2, PIK3R1, PIK3R3) and SHC1 group (SHC1, SHC2, SHC3, SHC4).
* SYK activates LCP2, LAT/LAT2 and LAT by phosphorylation.
* SHC1 group activates GRB2.
* PIK3CD group activates RAC1/RAC2/RAC3.
* LAT activates GRB2 and PLCG1/PLCG2.
* 125161886 [ZAP70] activates PIK3CD group and SHC1 group.
* 125161886 [ZAP70] activates LCP2, LAT/LAT2 and LAT by phosphorylation.
* SH3BP2 binds VAV2/VAV1/VAV3 and PLCG1/PLCG2.
* PLCG1/PLCG2 activates VAV2/VAV1/VAV3.
* 125168154 [IGH]/125168156 [IGH] activates 125155550 [FCGR3].
* FYN activates TYROBP, FCER1G and CD247 by phosphorylation.
* CD247 activates 125161886 [ZAP70] and SYK.
* CD247 binds 125153342 [NCR1], 125155550 [FCGR3] and NCR3.
* FCER1G activates 125161886 [ZAP70] and SYK.
* FCER1G binds 125153342 [NCR1], 125155550 [FCGR3] and NCR3.
* 125166139 [RAET1] activates KLRK1.
* 125165175 [ULBP] activates KLRK1.
* CD48 activates CD244.
* CD244 activates SH2D1B, SH2D1A and LAT.
* SH2D1A activates FYN.
* FYN activates CD244 by phosphorylation.
* HCST activates PLCG1/PLCG2, PIK3CD group and GRB2.
* HCST binds KLRK1.
* PPP3CB group (PPP3CB, PPP3CC, PPP3CA, PPP3R2, PPP3R1) activates NFATC2/NFATC1 by dephosphorylation.
* NFATC2/NFATC1 acts indirectly on TNF and CSF2.
* IFNG group (IFNG, 125150359 [IFNA], 125150391 [IFNA], 125150421 [IFNA], 125150431 [IFNA], 125150435 [IFNA], 125150749 [IFNA], 125150820 [IFNA], 125150775 [IFNB]) activates IFNAR1 group.
* FASLG activates FAS.

Genes
* PIK3CD (125172980): phosphatidylinositol 4,5-bisphosphate 3-kinase catalytic subunit delta isoform isoform X1 [K00922; EC 2.7.1.153]
* PIK3CB (125174838): phosphatidylinositol 4,5-bisphosphate 3-kinase catalytic subunit beta isoform [K00922; EC 2.7.1.153]
* PIK3CA (125175184): phosphatidylinositol 4,5-bisphosphate 3-kinase catalytic subunit alpha isoform [K00922; EC 2.7.1.153]
* PLCG1 (125161716): 1-phosphatidylinositol 4,5-bisphosphate phosphodiesterase gamma-1 isoform X1 [K01116; EC 3.1.4.11]
* CASP3 (125163566): caspase-3 isoform X1 [K02187; EC 3.4.22.56]
* PIK3R2 (125150373): phosphatidylinositol 3-kinase regulatory subunit beta [K02649]
* PIK3R1 (125161995): phosphatidylinositol 3-kinase regulatory subunit alpha isoform X1 [K02649]
* PIK3R3 (125172124): phosphatidylinositol 3-kinase regulatory subunit gamma isoform X1 [K02649]
* PRKCA (125151135): protein kinase C alpha type [K02677; EC 2.7.11.13]
* HRAS (125146782): GTPase HRas isoform X1 [K02833]
* SOS1 (125161831): son of sevenless homolog 1 isoform X1 [K03099]
* SOS2 (125167677): son of sevenless homolog 2 isoform X1 [K03099]
* TNF (125165327): tumor necrosis factor [K03156]
* PPP3CB (125148291): serine/threonine-protein phosphatase 2B catalytic subunit [K04348; EC 3.1.3.16]
* PPP3CC (125163277): serine/threonine-protein phosphatase 2B catalytic subunit [K04348; EC 3.1.3.16]
* PPP3CA (125163459): serine/threonine-protein phosphatase 2B catalytic subunit [K04348; EC 3.1.3.16]
* GRB2 (125151442): growth factor receptor-bound protein 2 [K04364]
* BRAF (125152888): serine/threonine-protein kinase B-raf isoform X1 [K04365; EC 2.7.11.1]
* RAF1 (125152491): RAF proto-oncogene serine/threonine-protein kinase isoform X1 [K04366; EC 2.7.11.1]
* MAP2K1 (125167652): dual specificity mitogen-activated protein kinase kinase 1 [K04368; EC 2.7.12.2]
* MAP2K2 (125149335): dual specificity mitogen-activated protein kinase kinase 2 [K04369; EC 2.7.12.2]
* MAPK1 (125149069): mitogen-activated protein kinase 1 [K04371; EC 2.7.11.24]
* MAPK3 (125154521): mitogen-activated protein kinase 3 isoform X1 [K04371; EC 2.7.11.24]
* FASLG (125154937): tumor necrosis factor ligand superfamily member 6 [K04389]
* FAS (125148091): tumor necrosis factor receptor superfamily member 6 isoform X1 [K04390]
* RAC1 (125154068): ras-related C3 botulinum toxin substrate 1 isoform X1 [K04392]
* PAK1 (125176605): serine/threonine-protein kinase PAK 1 [K04409; EC 2.7.11.1]
* NFATC1 (125148866): nuclear factor of activated T-cells, cytoplasmic 1 isoform X1 [K04446]
* IFNG (125170497): interferon gamma [K04687]
* TNFSF10 (125174978): tumor necrosis factor ligand superfamily member 10 [K04721]
* 125176960: LOW QUALITY PROTEIN: tumor necrosis factor receptor superfamily member 1A-like [K04722]
* BID (125169613): BH3-interacting domain death agonist [K04726]
* IFNAR1 (125174560): interferon alpha/beta receptor 1 [K05130]
* IFNAR2 (125175082): interferon alpha/beta receptor 2 isoform X1 [K05131]
* IFNGR1 (125166166): interferon gamma receptor 1 [K05132]
* IFNGR2 (125174887): interferon gamma receptor 2 [K05133]
* 125150359: interferon alpha [K05414]
* 125150391: interferon alpha [K05414]
* 125150421: interferon alpha [K05414]
* 125150431: interferon alpha [K05414]
* 125150435: interferon alpha [K05414]
* 125150749: interferon alpha [K05414]
* 125150820: interferon alpha [K05414]
* 125150775: interferon beta [K05415]
* CSF2 (125164229): granulocyte-macrophage colony-stimulating factor [K05427]
* PTPN6 (125170363): tyrosine-protein phosphatase non-receptor type 6 isoform X1 [K05697; EC 3.1.3.48]
* FYN (125165365): tyrosine-protein kinase Fyn isoform X1 [K05703; EC 2.7.10.2]
* ITGAL (125154132): integrin alpha-L isoform X1 [K05718]
* VAV2 (125150066): guanine nucleotide exchange factor VAV2 isoform X1 [K05730]
* VAV1 (125155191): proto-oncogene vav isoform X1 [K05730]
* VAV3 (125172425): guanine nucleotide exchange factor VAV3 [K05730]
* SYK (125149842): tyrosine-protein kinase SYK isoform X1 [K05855; EC 2.7.10.2]
* LCK (125172178): tyrosine-protein kinase Lck isoform X1 [K05856; EC 2.7.10.2]
* PLCG2 (125152537): 1-phosphatidylinositol 4,5-bisphosphate phosphodiesterase gamma-2 [K05859; EC 3.1.4.11]
* PTK2B (125163560): protein-tyrosine kinase 2-beta isoform X1 [K05871; EC 2.7.10.2]
* PPP3R2 (125150161): serine/threonine-protein phosphatase 2B regulatory subunit [K06268]
* PPP3R1 (125161600): serine/threonine-protein phosphatase 2B regulatory subunit [K06268]
* SHC1 (125155101): SHC-transforming protein 1 isoform X1 [K06279]
* CD247 (125155558): T-cell surface glycoprotein CD3 zeta chain isoform X1 [K06453]
* 125155550: low affinity immunoglobulin gamma Fc receptor III [K06463]
* ITGB2 (125159095): integrin beta-2 [K06464]
* CD48 (125155664): CD48 antigen [K06479]
* ICAM1 (125150189): intercellular adhesion molecule 1 isoform X1 [K06490]
* KLRD1 (125171235): natural killer cells antigen CD94 [K06516]
* ICAM2 (125151726): intercellular adhesion molecule 2 isoform X1 [K06523]
* 125170414: killer cell lectin-like receptor subfamily C1 [K06541]
* 125170560: killer cell lectin-like receptor subfamily C1 [K06541]
* 125170562: killer cell lectin-like receptor subfamily C1 [K06541]
* 125171024: killer cell lectin-like receptor subfamily C1 [K06541]
* 125171025: killer cell lectin-like receptor subfamily C1 [K06541]
* 125171026: killer cell lectin-like receptor subfamily C1 [K06541]
* 125171298: killer cell lectin-like receptor subfamily C1 [K06541]
* 125171302: killer cell lectin-like receptor subfamily C1 [K06541]
* CD244 (125155006): natural killer cell receptor 2B4 isoform X1 [K06582]
* KLRK1 (125171329): NKG2-D type II integral membrane protein [K06728]
* 125153342: natural cytotoxicity triggering receptor 1 [K06741]
* NCR2 (125166047): natural cytotoxicity triggering receptor 2 [K06742]
* NCR3 (125166813): natural cytotoxicity triggering receptor 3 [K06743]
* 125168154: immunoglobulin heavy chain [K06856]
* 125168156: immunoglobulin heavy chain [K06856]
* PTPN11 (125149114): tyrosine-protein phosphatase non-receptor type 11 [K07293; EC 3.1.3.48]
* 125174008: tyrosine-protein phosphatase non-receptor type 11 [K07293; EC 3.1.3.48]
* 125161886: tyrosine-protein kinase ZAP-70 isoform X1 [K07360; EC 2.7.10.2]
* LCP2 (125160578): lymphocyte cytosolic protein 2 [K07361]
* LAT (125154449): linker for activation of T-cells family member 1 isoform X1 [K07362]
* PRF1 (125148000): perforin 1 [K07818]
* KRAS (125170295): GTPase KRas [K07827]
* NRAS (125171937): GTPase NRas [K07828]
* RAC2 (125170706): ras-related C3 botulinum toxin substrate 2 isoform X1 [K07860]
* RAC3 (125151943): ras-related C3 botulinum toxin substrate 3 isoform X1 [K07861]
* FCER1G (125155133): high affinity immunoglobulin epsilon receptor subunit gamma [K07983]
* SH3BP2 (125159196): SH3-domain binding protein 2 [K07984]
* 125165175: UL16-binding protein 1-like isoform X1 [K07986]
* 125166139: retinoic acid early transcript 1 [K07987]
* HCST (125153619): hematopoietic cell signal transducer [K07988]
* SH2D1B (125155422): SH2 domain-containing protein 1B [K07989]
* SH2D1A (125157414): SH2 domain-containing protein 1A [K07990]
* TYROBP (125153609): TYRO protein tyrosine kinase binding protein [K07992]
* ARAF (125157334): serine/threonine-protein kinase A-Raf [K08845; EC 2.7.11.1]
* NFATC2 (125161878): nuclear factor of activated T-cells, cytoplasmic 2 isoform X1 [K17332]
* SHC2 (125159758): SHC-transforming protein 2 isoform X1 [K17447]
* SHC3 (125150616): SHC-transforming protein 3 [K17448]
* SHC4 (125168731): SHC-transforming protein 4 [K17449]
* PRKCB (125154310): protein kinase C beta type isoform X1 [K19662; EC 2.7.11.13]
* PRKCG (125153700): protein kinase C gamma type isoform X1 [K19663; EC 2.7.11.13]
* LAT2 (125154108): linker for activation of T-cells family member 2 [K26356]
